KBase model GCF_000017505.1, a genome-scale metabolic model of Anaeromyxobacter sp. Fw109-5: subsystems with one or two reactions
The model file names no subsystems; reactions are grouped by the subsystem or pathway that their identifiers have in BiGG, VMH, KEGG or MetaCyc, so a group may be only a fragment of its pathway.

Biosynthesis of siderophore group nonribosomal peptides
- H2O + Isochorismate -> Pyruvate + 2,3-Dihydroxy-2,3-dihydrobenzoate in the cytosol. Isochorismate pyruvate-hydrolase (EC 3.3.2.1), encoded by ANAE109_RS05540.

Cysteine Metabolism
- H2O + ATP + GTP + Sulfate <-> Phosphate + PPi + GDP + H+ + APS in the cytosol. Sulfate adenyltransferase, encoded by ANAE109_RS08365 and ANAE109_RS08370.
- H2S2O3 + O-Acetyl-L-serine + trdrd -> Acetate + H+ + Sulfite + L-Cysteine + trdox in the cytosol. O3-acetyl-L-serine:thiosulfate 2-amino-2-carboxyethyltransferase (reducing, L-cysteine-forming) (EC 2.5.1.47, 2.5.1.49), encoded by ANAE109_RS13575 and ANAE109_RS12730 and ANAE109_RS18530 and ANAE109_RS18525.

glycerol-3-phosphate to cytochrome bo oxidase electron transfer
- Glycerol-3-phosphate + Ubiquinone-8 -> Glycerone-phosphate + Ubiquinol-8 in the cytosol. sn-glycerol 3-phosphate:ubiquinone-8 oxidoreductase (EC 1.1.5.3, 1.1.99.5), encoded by ANAE109_RS06815 and ANAE109_RS06810.
- Glycerol-3-phosphate + 2-Demethylmenaquinone 8 -> Glycerone-phosphate + 2-Demethylmenaquinol 8 in the cytosol. anaerobic glycerol-3-phosphate dehydrogenase (EC 1.1.5.3, 1.1.99.5), encoded by ANAE109_RS06815 and ANAE109_RS06810.

superpathway of (Kdo)2-lipid A biosynthesis
- D-Arabinose5-phosphate <-> D-Ribulose5-phosphate in the cytosol. D-arabinose-5-phosphate aldose-ketose-isomerase (EC 5.3.1.13), encoded by ANAE109_RS01845.

(aminomethyl)phosphonate degradation
- H2O + PPi -> 2 Phosphate + H+ in the cytosol. diphosphate phosphohydrolase (EC 3.6.1.1), encoded by ANAE109_RS10390 or (ANAE109_RS02920 and ANAE109_RS12720).

Methionine Metabolism
- L-Serine + Homocysteine <-> H2O + Cystathionine in the cytosol. L-Serine hydro-lyase (adding homocysteine) (EC 4.2.1.22), encoded by ANAE109_RS19745.

Taurine and hypotaurine metabolism
- ATP + Acetate <-> ADP + Acetylphosphate in the cytosol. ATP:acetate phosphotransferase (EC 2.7.2.1, 2.7.2.15), encoded by ANAE109_RS08090 and ANAE109_RS15910.
- Phosphate + Acetyl-CoA <-> CoA + Acetylphosphate in the cytosol. acetyl-CoA:phosphate acetyltransferase (EC 2.3.1.8), encoded by ANAE109_RS15915.

Transport, Vacuolar
- H2O [cytosol] -> H2O [extracellular space]. H2Ot5, no gene assigned.
- L-Glutamate [extracellular space] + H+ [extracellular space] <-> L-Glutamate [cytosol] + H+ [cytosol]. GLUt2, encoded by ANAE109_RS14310.

Purine and Pyrimidine Biosynthesis
- S-Dihydroorotate + Menaquinone 8 -> Orotate + Menaquinol 8 in the cytosol. dihydroorotic acid (menaquinone-8) (EC 1.3.3.1), encoded by ANAE109_RS12650 and ANAE109_RS04140.

poly(ribitol phosphate) wall teichoic acid biosynthesis I (B. subtilis)
- UDP-N-acetyl-D-mannosamine + Undecaprenyl diphospho N-acetyl-glucosamine <-> UDP + N-Acetyl-beta-D-mannosaminyl-1,4-N-acetyl-D- glucosaminyldiphosphoundecaprenol in the cytosol. UDP-N-acetyl-D-mannosamine:N-acetyl-beta-D-glucosaminyldiphosphoundecaprenol beta-1,4-N-acetylmannosaminyltransferase (EC 2.4.1.187), encoded by ANAE109_RS15590.

Cyanoamino acid metabolism
- L-Glutamate + L-3-Cyanoalanine <-> H2O + gamma-Glutamyl-beta-cyanoalanine in the cytosol. (5-Glutamyl)-peptide:amino-acid 5-glutamyltransferase (EC 2.3.2.2), encoded by ANAE109_RS02370.

Teichoic acid biosynthesis
- Isopentenyldiphosphate + all-trans-Hexaprenyl diphosphate -> PPi + H+ + all-trans-Heptaprenyl diphosphate in the cytosol. trans-hexaprenyltranstransferase (EC 2.5.1.-, 2.5.1.30), encoded by ANAE109_RS21530.

superpathway of phospholipid biosynthesis I (bacteria)
- Glycerol-3-phosphate + strcoa -> CoA + 1-octadecanoyl-sn-glycerol 3-phosphate in the cytosol. acyl-CoA:sn-glycerol-3-phosphate 1-O-acyltransferase (EC 2.3.1.15), encoded by ANAE109_RS12675 or (ANAE109_RS14045 and ANAE109_RS22295).

Peptidoglycan Metabolism
- ATP + NH3 + Undecaprenyl-diphospho-N-acetylmuramoyl-(N-acetylglucosamine)-L-alanyl-D-glutamyl-L-lysyl-D-alanyl-D-alanine -> ADP + Phosphate + H+ + Undecaprenyl-diphospho-N-acetylmuramoyl-(N-acetylglucosamine)-L-alanyl-D-glutaminyl-L-lysyl-D-alanyl-D-alanine in the cytosol. Undecaprenyl-diphospho-N-acetylmuramoyl-(N-acetylglucosamine)- (EC 6.3.1.2), encoded by ANAE109_RS22585.

Aminobenzoate degradation
- H2O + Benzamide -> NH3 + Benzoate in the cytosol. Acylamide aminohydrolase (EC 3.5.1.4), encoded by ANAE109_RS18970.
- H2O + 4-Nitrophenyl phosphate -> Phosphate + PNP in the cytosol. 4-Nitrophenyl phosphate phosphohydrolase (EC 3.1.3.1, 3.1.3.2, 3.1.3.41), encoded by ANAE109_RS14990.

Pentose and glucuronate interconversions
- UTP + Glucose-1-phosphate <-> PPi + UDP-glucose in the cytosol. UTP:alpha-D-glucose-1-phosphate uridylyltransferase (EC 2.7.7.9), encoded by ANAE109_RS18375.

superoxide radicals degradation
- 2 H+ + 2 O2- -> O2 + H2O2 in the cytosol. Superoxide:superoxide oxidoreductase (EC 1.15.1.1), encoded by ANAE109_RS09710 or (ANAE109_RS20880 and ANAE109_RS17960) or ANAE109_RS09710.

superpathway of chorismate metabolism
- H2O + GTP -> Formate + H+ + 7,8-Dihydroneopterin 3'-triphosphate in the cytosol. GTP 7,8-8,9-dihydrolase (EC 3.5.4.16), encoded by ANAE109_RS09630.
- 1-4-Dihydroxy-2-naphthoate + Farnesylfarnesylgeraniol -> CO2 + PPi + 2-Demethylmenaquinol 8 in the cytosol. 1,4-dihydroxy-2-naphthoate octaprenyltransferase (EC 2.5.1.74), no gene assigned.

choline-O-sulfate degradation
- H2O + Choline sulfate -> Sulfate + H+ + Choline in the cytosol. Choline sulfate sulfohydrolase (EC 3.1.6.6), encoded by ANAE109_RS05250.

Citric Acid Cycle
- Fumarate + Menaquinol 8 <-> Succinate + Menaquinone 8 in the cytosol. fumarate reductase (EC 1.3.99.1), encoded by ANAE109_RS13335 or (ANAE109_RS13335 and ANAE109_RS13340).
- Fumarate + 2-Demethylmenaquinol 8 <-> Succinate + 2-Demethylmenaquinone 8 in the cytosol. fumarate reductase (EC 1.3.99.1), encoded by ANAE109_RS13335 or (ANAE109_RS13335 and ANAE109_RS13340).

Oxidoreduction of electron transfer metabolites
- NADH [cytosol] + 4.5 H+ [cytosol] + Ubiquinone-8 [cytosol] <-> NAD [cytosol] + 3.5 H+ [extracellular space] + Ubiquinol-8 [cytosol]. NADH dehydrogenase (ubiquinone-8 & 3.5 protons) (EC 1.6.5.3), encoded by ANAE109_RS06510 and ANAE109_RS06550 and ANAE109_RS06580 and ANAE109_RS06535 and ANAE109_RS21330 and ANAE109_RS22315 and ANAE109_RS22325 and ANAE109_RS06525 and ANAE109_RS21325 and ANAE109_RS06560 and ANAE109_RS06565 and ANAE109_RS06515 and ANAE109_RS06555 and ANAE109_RS06520 and ANAE109_RS06595 and ANAE109_RS22320 and ANAE109_RS22310 and ANAE109_RS06540 and ANAE109_RS21335 and ANAE109_RS06590 and ANAE109_RS06585 and ANAE109_RS06570 and ANAE109_RS06575 and ANAE109_RS06545 and ANAE109_RS06530.

rubber biosynthesis
- Isopentenyldiphosphate + Farnesyldiphosphate -> PPi + H+ + trans,trans,cis-Geranylgeranyl diphosphate in the cytosol. Farnesyl diphosphate:Isopentenyl diphosphate farnesyl cistransferase (EC 2.5.1.-), encoded by ANAE109_RS19020.

Lipid A-core biosynthesis (E. coli K-12)
- 3 H+ + kdo2-lipid a + ADP-L-glycero-D-manno-heptose -> ADP + heptosyl-kdo2-lipidA in the cytosol. heptosyltransferase I (LPS core synthesis) (EC 2.4.-.-), no gene assigned.
- ADP-L-glycero-D-manno-heptose + heptosyl-kdo2-lipidA <-> ADP + heptosyl-heptosyl-kdo2-lipidA in the cytosol. heptosyltransferase II (LPS core synthesis) (EC 2.-.-.-), encoded by ANAE109_RS13225 and ANAE109_RS18905.

molybdenum cofactor biosynthesis
- H2O [cytosol] + ATP [cytosol] + Molybdate [extracellular space] -> ADP [cytosol] + Phosphate [cytosol] + H+ [cytosol] + Molybdate [cytosol]. ATP phosphohydrolase (molybdate-importing) (EC 3.6.3.29, 3.A.1.8.-), encoded by ANAE109_RS08010.

heterolactic fermentation
- NAD + 6-Phospho-D-gluconate <-> NADH + CO2 + D-Ribulose5-phosphate in the cytosol. rxn11040 (EC 1.1.1.343, 1.1.1.44), encoded by ANAE109_RS03050.

ATP biosynthesis
- ADP [cytosol] + Phosphate [cytosol] + 4 H+ [extracellular space] <-> H2O [cytosol] + ATP [cytosol] + 3 H+ [cytosol]. F(1)-ATPase (EC 3.6.3.14, 7.1.2.2), encoded by ANAE109_RS23060 and ANAE109_RS23045 and ANAE109_RS23065 and ANAE109_RS23055 and ANAE109_RS23050 and ANAE109_RS23020.

adenosylcobalamin biosynthesis II (aerobic)
- S-Adenosyl-L-methionine + UroporphyrinogenIII <-> S-Adenosyl-homocysteine + H+ + Precorrin 1 in the cytosol. S-adenosyl-L-methionine:uroporphyrinogen-III C-methyltransferase (EC 2.1.1.107), encoded by ANAE109_RS18500.
- S-Adenosyl-L-methionine + Precorrin 1 <-> S-Adenosyl-homocysteine + Precorrin 2 in the cytosol. S-adenosyl-L-methionine:precorrin-1 C-methyltransferase (EC 2.1.1.107), encoded by ANAE109_RS18500.

D-Alanine metabolism
- L-Alanine <-> D-Alanine in the cytosol. alanine racemase (EC 5.1.1.1), encoded by ANAE109_RS17905.
- ATP + 2 D-Alanine -> ADP + Phosphate + H+ + Ala-Ala in the cytosol. D-AlanineD-Alanine ligase (ADP-forming) (EC 6.3.2.4), no gene assigned.

Butanoate metabolism
- ATP + CoA + Acetoacetate -> PPi + AMP + H+ + Acetoacetyl-CoA in the cytosol. Acetoacetate:CoA ligase (AMP-forming) (EC 6.2.1.16), encoded by ANAE109_RS15300 or (ANAE109_RS21470 and ANAE109_RS07690 and ANAE109_RS07780 and ANAE109_RS15300 and ANAE109_RS12245 and ANAE109_RS08395 and ANAE109_RS06345 and ANAE109_RS04950).
- ATP + Butyrate <-> ADP + Butanoylphosphate in the cytosol. ATP:butanoate 1-phosphotransferase (EC 2.7.2.7), encoded by ANAE109_RS00235.

Tyrosine metabolism
- H+ + L-Tyrosine -> CO2 + Tyramine in the cytosol. L-tyrosine carboxy-lyase (tyramine-forming) (EC 4.1.1.25, 4.1.1.28), encoded by ANAE109_RS07275.

aerobic respiration I (cytochrome c)
- NADH + H+ + Ubiquinone-8 -> NAD + Ubiquinol-8 in the cytosol. dihydronicotinamide adenine dinucleotide-coenzyme Q reductase (EC 1.6.5.2, 1.6.5.3, 1.6.5.9), encoded by ANAE109_RS08260 and ANAE109_RS03930 and ANAE109_RS05360.
- Succinate + Ubiquinone-8 <-> Fumarate + Ubiquinol-8 in the cytosol. fumarate reductase complex (i.e. FRD, involved in anaerobic respiration, repressed in aerobic respiration) (EC 1.3.5.1, 1.3.99.1), encoded by ANAE109_RS13335 or (ANAE109_RS13335 and ANAE109_RS13340).

ophiobolin F biosynthesis
- Isopentenyldiphosphate + Geranylgeranyl diphosphate -> PPi + H+ + pendp in the cytosol. geranylgeranyl-diphosphate:isopentenyl-diphosphate transtransferase (EC 2.5.1.81), encoded by ANAE109_RS21530.

enterobacterial common antigen biosynthesis
- UDP-N-acetylglucosamine + Undecaprenylphosphate <-> UMP + Undecaprenyl diphospho N-acetyl-glucosamine in the cytosol. UDP-N-acetyl-D-glucosamine:undecaprenyl-phosphate N-acetyl-D-glucosamine phosphotransferase (EC 2.7.8.33), encoded by ANAE109_RS22750.

Quinone Biosynthesis
- Isopentenyldiphosphate + pendp -> PPi + H+ + all-trans-Hexaprenyl diphosphate in the cytosol. PPTT (EC 2.5.1.-, 2.5.1.33), encoded by ANAE109_RS21530.

Selenocompound metabolism
- H2O + ATP + Selenide <-> Phosphate + AMP + 2 H+ + Selenophosphate in the cytosol. ATP:selenide, water phosphotransferase (EC 2.7.9.3), encoded by ANAE109_RS17610.

long-chain fatty acid activation
- ATP + CoA + ocdca -> PPi + AMP + H+ + strcoa in the cytosol. acyl-coenzyme A ligase (EC 6.2.1.3), encoded by ANAE109_RS21470 and ANAE109_RS07690 and ANAE109_RS07780 and ANAE109_RS15300 and ANAE109_RS12245 and ANAE109_RS08395 and ANAE109_RS06345 and ANAE109_RS04950.
- ATP + CoA + Myristic acid -> PPi + AMP + H+ + Myristoyl-CoA in the cytosol. acyl-coenzyme A ligase (EC 6.2.1.3), encoded by ANAE109_RS21470 and ANAE109_RS07690 and ANAE109_RS07780 and ANAE109_RS15300 and ANAE109_RS12245 and ANAE109_RS08395 and ANAE109_RS06345 and ANAE109_RS04950.

Methionine and cysteine metabolism
- Succinate + H+ + Cystathionine <-> L-Cysteine + O-Succinyl-L-homoserine in the cytosol. O-Succinyl-L-homoserine succinate-lyase (adding cysteine) (EC 2.5.1.48), encoded by ANAE109_RS16420 and ANAE109_RS08850.

L-valine degradation I
- FADH2 + Methacrylyl-CoA -> FAD + H+ + Isobutyryl-CoA in the cytosol. isobutyryl-CoA dehydrogenase (EC 1.3.8.-), encoded by ANAE109_RS15380 and ANAE109_RS05990.

Valine, leucine, and isoleucine metabolism
- NAD + 3-Hydroxyisobutyrate <-> NADH + H+ + 3-Oxo-2-methylpropanoate in the cytosol. 3-Hydroxy-2-methylpropanoate:NAD+ oxidoreductase (EC 1.1.1.31), encoded by ANAE109_RS14750 and ANAE109_RS21365.
- NAD + 2-Isopropylmalate -> NADH + CO2 + 4MOP in the cytosol. 3-isopropylmalate dehydrogenase, no gene assigned.

Central Metabolism
- CO2 + H+ + Succinyl-CoA + Reducedferredoxin <-> CoA + 2-Oxoglutarate + Oxidizedferredoxin in the cytosol. 2-oxoglutarate synthase (rev) (EC 1.2.7.3), encoded by (ANAE109_RS09660 and ANAE109_RS15345 and ANAE109_RS09645 and ANAE109_RS21120) or ANAE109_RS09670 or (ANAE109_RS21115 and ANAE109_RS09665 and ANAE109_RS15340 and ANAE109_RS09650) or ANAE109_RS09655.

Carbon fixation pathways in prokaryotes
- Fumarate + FADH2 -> FAD + Succinate + H+ in the cytosol. Succinate:(acceptor) oxidoreductase (EC 1.3.99.1), encoded by ANAE109_RS13335 and ANAE109_RS13340.

superpathway of cytosolic glycolysis (plants), pyruvate dehydrogenase and TCA cycle
- NAD + CoA + 2-Oxoglutarate <-> NADH + CO2 + Succinyl-CoA in the cytosol. 2-Oxoglutarate dehydrogenase complex (EC 1.2.1.M9, 1.2.4.2, 1.8.1.4), encoded by (ANAE109_RS15955 and ANAE109_RS04245) or (ANAE109_RS15955 and ANAE109_RS04250).

Channel-type facilitator
- H+ [extracellular space] + K+ [cytosol] <-> H+ [cytosol] + K+ [extracellular space]. potassium transport out via proton antiport (EC 2.A.37.-.-), encoded by ANAE109_RS05320 or ANAE109_RS05315.

Styrene degradation
- H2O + Acrylamide -> NH3 + Acrylate in the cytosol. AMID5 (EC 3.5.1.4), encoded by ANAE109_RS18970.

trehalose biosynthesis I
- UDP-glucose + D-glucose-6-phosphate <-> UDP + Trehalose 6-phosphate in the cytosol. UDPglucose:D-glucose-6-phosphate 1-alpha-D-glucosyltransferase (EC 2.4.1.15), encoded by ANAE109_RS12235 and ANAE109_RS15425.

Nucleotide Metabolism
- AMP + Triphosphate <-> ADP + PPi in the cytosol. adenylate kinase (Inorganic triphosphate), encoded by ANAE109_RS09850.

arsenic detoxification (mammals)
- Arsenite [cytosol] <-> Arsenite [extracellular space]. arsenite transporter via uniport, encoded by ANAE109_RS10840.

superpathway of histidine, purine, and pyrimidine biosynthesis
- S-Dihydroorotate + Ubiquinone-8 -> Orotate + Ubiquinol-8 in the cytosol. (S)-dihydroorotate:quinone oxidoreductase (EC 1.3.3.1, 1.3.5.2), encoded by ANAE109_RS12650 and ANAE109_RS04140.

Transport, Outer Membrane Porin
- K+ [extracellular space] <-> K+ [cytosol]. Potassium uptake (EC 1.A.1.-.-), encoded by ANAE109_RS04800.

Respiration
- NADP + H+ + Reducedferredoxin <-> NADPH + Oxidizedferredoxin in the cytosol. Ferredoxin:NADP+ oxidoreductase (EC 1.18.1.2), encoded by ANAE109_RS21420.

sedoheptulose bisphosphate bypass
- ATP + Sedoheptulose7-phosphate <-> ADP + H+ + Sedoheptulose 1,7-bisphosphate in the cytosol. ATP:Sedoheptulose 7-phosphate 1-phosphotransferase (EC 2.7.1.11), encoded by ANAE109_RS08825.

Alternate Carbon
- S-Adenosyl-L-methionine + trans-Aconitate <-> S-Adenosyl-homocysteine + (E)-3-(Methoxycarbonyl)pent-2-enedioate in the cytosol. S-adenosyl-L-methionine:(E)-prop-1-ene-1,2,3-tricarboxylate 2'-O-methyltransferase (EC 2.1.1.144), encoded by ANAE109_RS02420.

pentose phosphate pathway (oxidative branch) I
- NADP + D-glucose-6-phosphate <-> NADPH + H+ + 6-phospho-D-glucono-1-5-lactone in the cytosol. D-glucose-6-phosphate:NADP+ 1-oxidoreductase (EC 1.1.1.363, 1.1.1.49), encoded by ANAE109_RS03055 and ANAE109_RS17045.

Fatty acid activation
- ATP + CoA + octadecenoate -> PPi + AMP + Octadecenoyl-CoA in the cytosol. fatty-acid--CoA ligase (octadecenoate), encoded by ANAE109_RS21470 and ANAE109_RS07690 and ANAE109_RS07780 and ANAE109_RS15300 and ANAE109_RS12245 and ANAE109_RS08395 and ANAE109_RS06345 and ANAE109_RS04950.

Sulfur metabolism
- APS + FADH2 -> FAD + AMP + 2 H+ + Sulfite in the cytosol. AMP,sulfite:acceptor oxidoreductase (adenosine-5'-phosphosulfate-forming) (EC 1.8.99.2), no gene assigned.

Fatty acid synthesis
- 15 NADPH + Acetyl-CoA + 22 H+ + 8 Malonyl-CoA -> 7 H2O + 15 NADP + 9 CoA + 8 CO2 + octadecenoate in the cytosol. b-ketoacyl synthetase (n-C18:1), no gene assigned.

L-lysine biosynthesis I
- Pyruvate + L-Aspartate4-semialdehyde -> 2 H2O + H+ + Dihydrodipicolinate in the cytosol. L-Aspartate-4-semialdehyde hydro-lyase (adding pyruvate and cyclizing) (EC 4.2.1.52), no gene assigned.

Threonine and Lysine Metabolism
- NADPH + NH3 + 2 H+ + tetrahydrodipicolinate -> NADP + meso-2,6-Diaminopimelate in the cytosol. diaminopimelate dehydrogenase, no gene assigned.

Lipids
- 12 NADPH + Acetyl-CoA + 17 H+ + 6 Malonyl-CoA -> 5 H2O + 12 NADP + 7 CoA + 6 CO2 + Myristic acid in the cytosol. b-ketoacyl synthetase (n-C14:0), no gene assigned.